Organism: Homo sapiens
Evidence: text mining, prediction, high-throughput screens or automatic expansion of pathway diagrams; not curated as such by hand

Text-mined or predicted regulation:
Transcription factors without a cited paper, each regulates transcription of [this gene product]: CEBPA, CTCF, EGR1, PRDM14, STAT1 [PAZAR, DoRothEA confidence D]; FOS [HOCOMOCO, PAZAR, DoRothEA confidence C]; FOXA1 [ARACNe-GTEx, PAZAR, DoRothEA confidence D]

Intercellular roles and location: intracellular

Target: GLYATL1
Identifier: Q969I3
Protein name: Glycine N-acyltransferase-like protein 1